Pathway: Mismatch repair - Corynebacterium anserum
KEGG pathway cans03430
Organism: Corynebacterium anserum (Prokaryotes > Bacteria > Actinomycetota > Corynebacterium)
Projected from a reference pathway through KEGG orthologs, so not all of it need apply to this organism.
Class: Genetic Information Processing > Replication and repair

Genes
  GP473_06975: AAA family ATPase [K03657; EC 5.6.2.4]
  GP473_07030: AAA family ATPase [K03657; EC 5.6.2.4]
  GP473_07040: AAA family ATPase [K03657; EC 5.6.2.4]
  GP473_06415: exodeoxyribonuclease VII large subunit [K03601; EC 3.1.11.6]
  GP473_06420: exodeoxyribonuclease VII small subunit [K03602; EC 3.1.11.6]
  ssb (GP473_02480): single-stranded DNA-binding protein [K03111]
  ssb (GP473_09180): single-stranded DNA-binding protein [K03111]
  dnaE (GP473_03550): DNA polymerase III subunit alpha [K02337; EC 2.7.7.7]
  GP473_00010: DNA polymerase III subunit beta [K02338; EC 2.7.7.7]
  GP473_08855: DNA polymerase III subunit gamma and tau [K02343; EC 2.7.7.7]
  holA (GP473_02775): DNA polymerase III subunit delta [K02340; EC 2.7.7.7]
  GP473_08570: DNA polymerase III subunit delta' [K02341; EC 2.7.7.7]
  GP473_03310: hypothetical protein [K02342; EC 2.7.7.7]
  GP473_03595: hypothetical protein [K02342; EC 2.7.7.7]
  GP473_05745: 3'-5' exonuclease [K02342; EC 2.7.7.7]
  GP473_05900: 3'-5' exonuclease [K02342; EC 2.7.7.7]
  GP473_06560: hypothetical protein [K02342; EC 2.7.7.7]
  GP473_08830: DNA polymerase III subunit epsilon [K02342; EC 2.7.7.7]
  ligA (GP473_05945): NAD-dependent DNA ligase LigA [K01972; EC 6.5.1.2]
